Organism: Methylobacterium tarhaniae. Proteins placed by automatic annotation (unreviewed entries).

Sub-pathway: pyridoxine 5'-phosphate from D-erythrose 4-phosphate
Step 4 of 5: 4-hydroxythreonine-4-phosphate dehydrogenase (EC 1.1.1.262). Genes: pdxA (VQ03_02870, A0A0J6VYN7)
  4-(phosphooxy)-L-threonine + NAD(+) = 3-amino-2-oxopropyl phosphate + CO2 + NADH [RHEA:32275]
Step 5 of 5: pyridoxine 5'-phosphate synthase (EC 2.6.99.2). Genes: pdxJ (VQ03_24625, A0A0J6SJ48)
  3-amino-2-oxopropyl phosphate + 1-deoxy-D-xylulose 5-phosphate = pyridoxine 5'-phosphate + phosphate + 2 H2O + H(+) [RHEA:15265]

Pathway: pyridoxine 5'-phosphate biosynthesis (cofactor biosynthesis) in Methylobacterium tarhaniae.
